L-methionine biosynthesis via salvage pathway in Pan paniscus

Class: Amino-acid biosynthesis. Proteins placed by automatic annotation (unreviewed entries).

Sub-pathway: S-methyl-5-thio-alpha-D-ribose 1-phosphate from S-methyl-5'-thioadenosine (phosphorylase route)
Step 1 of 1: S-methyl-5'-thioadenosine phosphorylase (EC 2.4.2.28). Genes: MTAP (A0A2R9BP85)
  S-methyl-5'-thioadenosine + phosphate = 5-(methylsulfanyl)-alpha-D-ribose 1-phosphate + adenine [RHEA:11852]

Sub-pathway: L-methionine from S-methyl-5-thio-alpha-D-ribose 1-phosphate
Step 1 of 6: S-methyl-5-thioribose-1-phosphate isomerase (EC 5.3.1.23). Genes: MRI1 (A0A2R9ASE0)
  5-(methylsulfanyl)-alpha-D-ribose 1-phosphate = 5-(methylsulfanyl)-D-ribulose 1-phosphate [RHEA:19989]
Step 2 of 6: methylthioribulose 1-phosphate dehydratase (EC 4.2.1.109). Genes: APIP (A0A2R9AMB2)
  5-(methylsulfanyl)-D-ribulose 1-phosphate = 5-methylsulfanyl-2,3-dioxopentyl phosphate + H2O [RHEA:15549]
Step 3 of 6: acireductone synthase (EC 3.1.3.77). Genes: ENOPH1 (A0A2R9B7Z9)
  5-methylsulfanyl-2,3-dioxopentyl phosphate + H2O = 1,2-dihydroxy-5-(methylsulfanyl)pent-1-en-3-one + phosphate [RHEA:21700]
Step 5 of 6: acireductone dioxygenase (Ni(2+)-requiring) (EC 1.13.11.53); acireductone dioxygenase (Fe(2+)-requiring) (EC 1.13.11.54). Genes: ADI1 (A0A2R9AYN6)
  1,2-dihydroxy-5-(methylsulfanyl)pent-1-en-3-one + O2 = 3-(methylsulfanyl)propanoate + CO + formate + 2 H(+) [RHEA:14161]
  1,2-dihydroxy-5-(methylsulfanyl)pent-1-en-3-one + O2 = 4-methylsulfanyl-2-oxobutanoate + formate + 2 H(+) [RHEA:24504]
Step 5 of 6: acireductone dioxygenase (Fe(2+)-requiring) (EC 1.13.11.54); acireductone dioxygenase (Ni(2+)-requiring) (EC 1.13.11.53). Genes: ADI1 (A0A2R9AS51)
  1,2-dihydroxy-5-(methylsulfanyl)pent-1-en-3-one + O2 = 4-methylsulfanyl-2-oxobutanoate + formate + 2 H(+) [RHEA:24504]
  1,2-dihydroxy-5-(methylsulfanyl)pent-1-en-3-one + O2 = 3-(methylsulfanyl)propanoate + CO + formate + 2 H(+) [RHEA:14161]
